A KEGG organism pathway
Organism: Bremia lactucae (lettuce downy mildew) (Eukaryotes > Protists > Stramenopiles > Oomycetes)
Derived from the reference map by orthology, which does not show that the pathway is active here.
Only part of this genome's gene assignments is listed here.

Interactions and regulation (reference wiring, genes placed by orthology):
Key: -> activation, -| inhibition, => induced expression, =| repressed expression, --- binding, -+- dissociation, ..> indirect effect, -/- lost interaction, ... state change.
4-Aminobutanoate is linked to CCR75_004413 (relation type not given)
Glycine is linked to CCR75_004413 (relation type not given)

Genes:
CCR75_007700 (94351429): protein kinase A [K04345; EC 2.7.11.11]
CCR75_005080 (94348834): guanine nucleotide-binding protein G(I)/G(S)/G(T) subunit beta-1 [K04536]
CCR75_004413 (94348170): solute carrier family 32 (vesicular inhibitory amino acid transporter) [K15015]

Name of this pathway: Neuroactive ligand signaling - Bremia lactucae (lettuce downy mildew)
KEGG pathway blac04082
Class: Environmental Information Processing > Signaling molecules and interaction
